L-threonine biosynthesis in Vreelandella sulfidaeris

Class: Amino-acid biosynthesis. Proteins placed by automatic annotation (unreviewed entries).

Sub-pathway: L-threonine from L-aspartate
Step 1 of 5: aspartate kinase (EC 2.7.2.4). Genes: DQ400_04910 (A0A365TS01)
  L-aspartate + ATP = 4-phospho-L-aspartate + ADP [RHEA:23776]
Step 2 of 5: aspartate-semialdehyde dehydrogenase (EC 1.2.1.11). Genes: asd (DQ400_09900, A0A365TNH4)
  L-aspartate 4-semialdehyde + phosphate + NADP(+) = 4-phospho-L-aspartate + NADPH + H(+) [RHEA:24284]
Step 3 of 5: homoserine dehydrogenase (EC 1.1.1.3). Genes: DQ400_03680 (A0A365TR85)
  L-homoserine + NAD(+) = L-aspartate 4-semialdehyde + NADH + H(+) [RHEA:15757]
Step 4 of 5: homoserine kinase (EC 2.7.1.39). Genes: thrB (DQ400_06265, A0A365TQ31)
  L-homoserine + ATP = O-phospho-L-homoserine + ADP + H(+) [RHEA:13985]
Step 5 of 5: threonine synthase (EC 4.2.3.1). Genes: DQ400_03685 (A0A365TRC3)
  O-phospho-L-homoserine + H2O = L-threonine + phosphate [RHEA:10840]
